A KEGG organism pathway
Organism: Arsenophonus apicola ArsBeeUS (Prokaryotes > Bacteria > Enterobacteria > Arsenophonus)
Genes are placed on KEGG's reference pathway by orthology. The organism may not use every step.
Only part of this genome's gene assignments is listed here.

Genes
  rplA (LDL57_14745): large subunit ribosomal protein L1 [K02863]
  rplJ (LDL57_14740): large subunit ribosomal protein L10 [K02864]
  rplK (LDL57_14750): large subunit ribosomal protein L11 [K02867]
  rplM (LDL57_13835): large subunit ribosomal protein L13 [K02871]
  rplN (LDL57_14515): large subunit ribosomal protein L14 [K02874]
  rplO (LDL57_14470): large subunit ribosomal protein L15 [K02876]
  rplP (LDL57_14530): large subunit ribosomal protein L16 [K02878]
  rplQ (LDL57_14435): large subunit ribosomal protein L17 [K02879]
  rplR (LDL57_14485): large subunit ribosomal protein L18 [K02881]
  rplS (LDL57_02390): large subunit ribosomal protein L19 [K02884]
  rplB (LDL57_14550): large subunit ribosomal protein L2 [K02886]
  rplT (LDL57_09130): large subunit ribosomal protein L20 [K02887]
  rplU (LDL57_01305): large subunit ribosomal protein L21 [K02888]
  rplV (LDL57_14540): large subunit ribosomal protein L22 [K02890]
  rplW (LDL57_14555): large subunit ribosomal protein L23 [K02892]
  rplX (LDL57_14510): large subunit ribosomal protein L24 [K02895]
  rplY (LDL57_05800): large subunit ribosomal protein L25 [K02897]
  rpmA (LDL57_01310): large subunit ribosomal protein L27 [K02899]
  rpmB (LDL57_00575): large subunit ribosomal protein L28 [K02902]
  rpmC (LDL57_14525): large subunit ribosomal protein L29 [K02904]
  rplC (LDL57_14565): large subunit ribosomal protein L3 [K02906]
  rpmD (LDL57_14475): large subunit ribosomal protein L30 [K02907]
  rpmE (LDL57_15200): large subunit ribosomal protein L31 [K02909]
  rpmF (LDL57_05930): large subunit ribosomal protein L32 [K02911]
  rpmG (LDL57_00570): large subunit ribosomal protein L33 [K02913]
  rpmH (LDL57_15565): large subunit ribosomal protein L34 [K02914]
  rpmI (LDL57_09135): large subunit ribosomal protein L35 [K02916]
  rpmJ (LDL57_14460): large subunit ribosomal protein L36 [K02919]
  rplD (LDL57_14560): large subunit ribosomal protein L4 [K02926]
  rplE (LDL57_14505): large subunit ribosomal protein L5 [K02931]
  rplF (LDL57_14490): large subunit ribosomal protein L6 [K02933]
  rplL (LDL57_14735): large subunit ribosomal protein L7/L12 [K02935]
  rplI (LDL57_01220): large subunit ribosomal protein L9 [K02939]
  rpsA (LDL57_10195): small subunit ribosomal protein S1 [K02945]
  rpsJ (LDL57_14570): small subunit ribosomal protein S10 [K02946]
  rpsK (LDL57_14450): small subunit ribosomal protein S11 [K02948]
  rpsL (LDL57_14780): small subunit ribosomal protein S12 [K02950]
  rpsM (LDL57_14455): small subunit ribosomal protein S13 [K02952]
  rpsN (LDL57_14500): small subunit ribosomal protein S14 [K02954]
  rpsO (LDL57_01395): small subunit ribosomal protein S15 [K02956]
  rpsP (LDL57_02405): small subunit ribosomal protein S16 [K02959]
  rpsQ (LDL57_14520): small subunit ribosomal protein S17 [K02961]
  rpsR (LDL57_01215): small subunit ribosomal protein S18 [K02963]
  rpsS (LDL57_14545): small subunit ribosomal protein S19 [K02965]
  rpsB (LDL57_03665): small subunit ribosomal protein S2 [K02967]
  rpsT (LDL57_12915): small subunit ribosomal protein S20 [K02968]
  rpsU (LDL57_04025): small subunit ribosomal protein S21 [K02970]
  rpsC (LDL57_14535): small subunit ribosomal protein S3 [K02982]
  rpsD (LDL57_14445): small subunit ribosomal protein S4 [K02986]
  rpsE (LDL57_14480): small subunit ribosomal protein S5 [K02988]
  rpsF (LDL57_01205): small subunit ribosomal protein S6 [K02990]
  rpsG (LDL57_14775): small subunit ribosomal protein S7 [K02992]
  rpsH (LDL57_14495): small subunit ribosomal protein S8 [K02994]
  rpsI (LDL57_13830): small subunit ribosomal protein S9 [K02996]

This pathway is Ribosome - Arsenophonus apicola ArsBeeUS.
KEGG pathway aet03010
Class: Genetic Information Processing > Translation
